Organism: Agathobacter ruminis. Proteins placed by automatic annotation (unreviewed entries).

Sub-pathway: phosphatidylglycerol from CDP-diacylglycerol
Step 1 of 2: CDP-diacylglycerol--glycerol-3-phosphate 1-phosphatidyltransferase (EC 2.7.8.5). Genes: pgsA (CSX02_04570, A0A2G3E454)
  a CDP-1,2-diacyl-sn-glycerol + sn-glycerol 3-phosphate = a 1,2-diacyl-sn-glycero-3-phospho-(1'-sn-glycero-3'-phosphate) + CMP + H(+) [RHEA:12593]

Pathway: phosphatidylglycerol biosynthesis (phospholipid metabolism) in Agathobacter ruminis.
